Citrate cycle (TCA cycle) - Hoskinsella hominis
KEGG pathway ehn00020
Organism: Hoskinsella hominis (Prokaryotes > Bacteria > other Bacillota > Hoskinsella)
The steps and any description are KEGG's general ones. This genome's genes are matched to them by orthology.
Class: Metabolism > Carbohydrate metabolism

## Citrate cycle, first carbon oxidation, oxaloacetate => 2-oxoglutarate (module M00010, complete in this genome)
(1) Oxaloacetate + Acetyl-CoA <=> Citrate. Citrate + CoA <=> Acetyl-CoA + H2O + Oxaloacetate (R00351, EC 2.3.3.5). Catalysed by 2-methylcitrate synthase: H9Q80_13775.
(2) Citrate <=> Isocitrate. Citrate <=> cis-Aconitate + H2O (R01325, EC 4.2.1.3). Catalysed by aconitate hydratase A / 2-methylisocitrate dehydratase: H9Q80_13770. Then: Isocitrate <=> cis-Aconitate + H2O (R01900, EC 4.2.1.3). Catalysed by aconitate hydratase A / 2-methylisocitrate dehydratase: H9Q80_13770. Alternatively: Citrate <=> Isocitrate (R01324, EC 4.2.1.3). Catalysed by aconitate hydratase A / 2-methylisocitrate dehydratase: H9Q80_13770.
(3) Isocitrate <=> 2-Oxoglutarate. Isocitrate + NAD+ <=> 2-Oxoglutarate + CO2 + NADH + H+ (R00709, EC 1.1.1.41). Catalysed by isocitrate dehydrogenase (NAD+): H9Q80_13780.

## Further reactions
* Fumarate <=> (S)-Malate. (S)-Malate <=> Fumarate + H2O (R01082, EC 4.2.1.2). Catalysed by fumarate hydratase, class II: fumC (H9Q80_13285).

## Modules complete in this genome
* Citrate cycle, first carbon oxidation, oxaloacetate => 2-oxoglutarate (M00010)
